Folate biosynthesis in Maioricimonas rarisocia Mal4

Genome GCF_007747795.1 (Planctomycetota); 8 of 9 orthologous groups present.

- FolE, GTP cyclohydrolase I (COG0302; EC 3.5.4.16): Mal4_RS20515 (WP_145371016.1, 208 aa)
  GTP + H2O = 7,8-dihydroneopterin 3'-triphosphate + formate + H(+)
- NIF3, GTP cyclohydrolase II (COG0327; EC 3.5.4.16): Mal4_RS13535 (WP_145369748.1, 270 aa)
  GTP + H2O = 7,8-dihydroneopterin 3'-triphosphate + formate + H(+)
- PhoA, Alkaline phosphatase (COG1785; EC 3.1.3.1): Mal4_RS04365 (WP_145367256.1, 550 aa)
  a phosphate monoester + H2O = an alcohol + phosphate
- FolB, Dihydroneopterin aldolase (COG1539; EC 4.1.2.25): Mal4_RS13945 (WP_145373382.1, 127 aa)
  7,8-dihydroneopterin = 6-hydroxymethyl-7,8-dihydropterin + glycolaldehyde
- FolK, 7,8-dihydro-6-hydroxymethylpterin-pyrophosphokinase (COG0801; EC 2.7.6.3): Mal4_RS09370 (WP_145368587.1, 249 aa), Mal4_RS13940 (WP_197444396.1, 176 aa)
  6-hydroxymethyl-7,8-dihydropterin + ATP = (7,8-dihydropterin-6-yl)methyl diphosphate + AMP + H(+)
- FolP, Dihydropteroate synthase (COG0294; EC 2.5.1.15): Mal4_RS06515 (WP_145367721.1, 491 aa), Mal4_RS07410 (WP_231746739.1, 290 aa)
  (7,8-dihydropterin-6-yl)methyl diphosphate + 4-aminobenzoate = 7,8-dihydropteroate + diphosphate
- FolC, Folylpolyglutamate synthase/Dihydrofolate synthase (COG0285; EC 6.3.2.12;EC 6.3.2.17): Mal4_RS24725 (WP_197443800.1, 486 aa)
  7,8-dihydropteroate + L-glutamate + ATP = 7,8-dihydrofolate + ADP + phosphate + H(+); (6S)-5,6,7,8-tetrahydrofolyl-(gamma-L-Glu)(n) + L-glutamate + ATP = (6S)-5,6,7,8-tetrahydrofolyl-(gamma-L-Glu)(n+1) + ADP + phosphate + H(+)
- FolA, Dihydrofolate reductase (COG0262; EC 1.5.1.3): Mal4_RS26590 (WP_145372341.1, 187 aa)
  (6S)-5,6,7,8-tetrahydrofolate + NADP(+) = 7,8-dihydrofolate + NADPH + H(+)
Not found in this genome: FolE2 (COG1469)
